Organism: Desulfuromonas soudanensis WTL, genome GCF_001278055.1 (Thermodesulfobacteriota); 3 of 4 orthologous groups of one pathway present.

- SerA, Phosphoglycerate dehydrogenase (COG0111; EC 1.1.1.95): DSOUD_RS00080 (WP_053549079.1, 529 aa), DSOUD_RS16650 (WP_053552065.1, 527 aa)
- SerB, Phosphoserine phosphatase (COG0560; EC 3.1.3.3): DSOUD_RS12200 (WP_053552380.1, 398 aa)
- GlyA, Glycine/serine hydroxymethyltransferase (COG0112; EC 2.1.2.1): DSOUD_RS09930 (WP_053550862.1, 416 aa)
Not found in this genome: SerC (COG1932)

Pathway or system: Serine biosynthesis.
